A KEGG organism pathway
Organism: Pseudocolwellia antarctica HL-MZ7 (Prokaryotes > Bacteria > other Gammaproteobacteria > Alteromonadales)
Genes are placed on KEGG's reference pathway by orthology. The organism may not use every step.
Only part of this genome's gene assignments is listed here.

[Reactions]
  Succinate => Succinyl-CoA. ATP + Succinate + CoA <=> ADP + Orthophosphate + Succinyl-CoA (R00405, EC 6.2.1.5). Catalysed by succinyl-CoA synthetase alpha subunit: sucD (ACPUVN_09445); succinyl-CoA synthetase beta subunit: sucC (ACPUVN_09450).
  Acetate => Acetyl-CoA. ATP + Acetate + CoA <=> AMP + Diphosphate + Acetyl-CoA (R00235, EC 6.2.1.1). Catalysed by acetyl-CoA synthetase: acs (ACPUVN_12485).

This pathway is Carbon fixation pathways in prokaryotes - Pseudocolwellia antarctica HL-MZ7.
KEGG pathway panv00720
Class: Metabolism > Energy metabolism
